S-adenosyl-L-methionine biosynthesis in Sphingomonas xinjiangensis

Class: Amino-acid biosynthesis. Proteins placed by automatic annotation (unreviewed entries).

Other members. Genes: FHT02_001298 (A0A840YLD2)
